A KEGG organism pathway
Organism: Halalkalicoccus jeotgali (Prokaryotes > Archaea > Methanobacteriota > Halalkalicoccus)
Genes are placed on KEGG's reference pathway by orthology. The organism may not use every step.

[Reactions]
Maleamate => Maleic acid. Maleic acid + Ammonia <=> Maleamate + H2O (R03540, EC 3.5.1.107). Catalysed by maleamate amidohydrolase: HacjB3_03150.
Maleic acid <=> Fumarate (R01087, EC 5.2.1.1). Catalysed by maleate isomerase: HacjB3_12310.
Nicotinate D-ribonucleotide <=> Deamino-NAD+. ATP + Nicotinate D-ribonucleotide <=> Diphosphate + Deamino-NAD+ (R03005, EC 2.7.7.1). Catalysed by nicotinamide-nucleotide adenylyltransferase: HacjB3_14275.
Deamino-NAD+ => NAD+. ATP + Deamino-NAD+ + Ammonia <=> AMP + Diphosphate + NAD+ (R00189, EC 6.3.1.5). Catalysed by NAD+ synthase: HacjB3_04365, HacjB3_06015.
Succinate semialdehyde => Succinate. Succinate semialdehyde + NAD+ + H2O <=> Succinate + NADH + H+ (R00713, EC 1.2.1.16). Catalysed by succinate-semialdehyde dehydrogenase / glutarate-semialdehyde dehydrogenase: HacjB3_08010.
Succinate semialdehyde => Succinate. Succinate semialdehyde + NADP+ + H2O <=> Succinate + NADPH + H+ (R00714, EC 1.2.1.16, 1.2.1.79). Catalysed by succinate-semialdehyde dehydrogenase / glutarate-semialdehyde dehydrogenase: HacjB3_08010.
Nicotinate D-ribonucleotide <=> Nicotinate. Nicotinate D-ribonucleotide + Diphosphate + ADP + Orthophosphate <=> Nicotinate + 5-Phospho-alpha-D-ribose 1-diphosphate + ATP + H2O + H+ (R01724, EC 6.3.4.21). Catalysed by nicotinate phosphoribosyltransferase: HacjB3_14820.
Nicotinate D-ribonucleotide => Nicotinate D-ribonucleoside. Nicotinate D-ribonucleotide + H2O <=> Nicotinate D-ribonucleoside + Orthophosphate (R03346, EC 3.1.3.5). Catalysed by 5'/3'-nucleotidase: HacjB3_08045.
Nicotinamide D-ribonucleotide <=> NAD+. ATP + Nicotinamide D-ribonucleotide <=> Diphosphate + NAD+ (R00137, EC 2.7.7.1). Catalysed by nicotinamide-nucleotide adenylyltransferase: HacjB3_14275.
NAD+ => NADP+. ATP + NAD+ <=> ADP + NADP+ (R00104, EC 2.7.1.23). Catalysed by NAD+ kinase: HacjB3_03760, HacjB3_11085.
NAD+ => Nicotinamide. NAD+ + Histone N6-acetyl-L-lysine + H2O <=> Nicotinamide + Histone-L-lysine + O-Acetyl-ADP-ribose + H+ (R10633, EC 2.3.1.286). Catalysed by NAD-dependent protein deacetylase/lipoamidase: HacjB3_04905.
NAD+ => Nicotinamide. NAD+ + Protein N6-acetyl-L-lysine + H2O <=> Nicotinamide + Protein lysine + O-Acetyl-ADP-ribose + H+ (R10634, EC 2.3.1.286). Catalysed by NAD-dependent protein deacetylase/lipoamidase: HacjB3_04905.
Nicotinamide D-ribonucleotide => Nicotinate D-ribonucleotide. Nicotinamide D-ribonucleotide + H2O <=> Nicotinate D-ribonucleotide + Ammonia (R02322, EC 3.5.1.42). Catalysed by nicotinamide-nucleotide amidase: HacjB3_12610.
Nicotinamide D-ribonucleotide => Nicotinamide-beta-riboside. Nicotinamide D-ribonucleotide + H2O <=> Nicotinamide-beta-riboside + Orthophosphate (R02323, EC 3.1.3.5). Catalysed by 5'/3'-nucleotidase: HacjB3_08045.

[Compounds on the reference map, across all species]
NAD+; NADP+; Pyruvate; Succinate; L-Aspartate; Glycerone phosphate; Fumarate; Nicotinamide; Propanoate; Succinate semialdehyde; Nicotinate; 4-Aminobutanoate; Nicotinamide D-ribonucleotide; Nicotine; Deamino-NAD+; 2,3-Dimethylmaleate; 6-Hydroxynicotinate; (S)-6-Hydroxynicotine; 2,5-Dihydroxypyridine; Nicotinate D-ribonucleotide; 6-Hydroxypseudooxynicotine; Maleic acid; Maleamate; Methylitaconate; 1-Methylnicotinamide; 2-Methyleneglutarate; (R)-6-Hydroxynicotine; 2,6-Dihydroxypyridine; Nicotinamide-beta-riboside; 2,3,6-Trihydroxypyridine; (2R,3S)-2,3-Dimethylmalate; Quinolinate; 6-Oxo-1,4,5,6-tetrahydronicotinate; Nicotinurate; Iminoaspartate; Nicotinate D-ribonucleoside; N1-Methyl-2-pyridone-5-carboxamide; N1-Methyl-4-pyridone-5-carboxamide; 1-Methylpyrrolinium; 2,6-Dihydroxynicotinate; 2,6-Dihydroxypseudooxynicotine; 4-Methylaminobutyrate; 2,6-Dihydroxy-N-methylmyosmine; Blue pigment; 2-Formylglutarate; (R)-Nicotine; (S)-2-(Hydroxymethyl)glutarate; N-Formylmaleamic acid; 4-Oxo-1-(3-pyridyl)-1-butanone; 3-Succinoylpyridine; 6-Hydroxy-3-succinoylpyridine; Pseudooxynicotine; 3,3'-Bipyridine-2,2',5,5',6,6'-hexol; 5-(N-Methyl-4,5-dihydro-1H-pyrrol-2-yl)pyridin-2-ol; N-Methylmyosmine

The pathway described above: Nicotinate and nicotinamide metabolism - Halalkalicoccus jeotgali
KEGG pathway hje00760
Class: Metabolism > Metabolism of cofactors and vitamins

[Related pathways]
Citrate cycle (TCA cycle); Alanine, aspartate and glutamate metabolism; Tryptophan metabolism; Pyruvate metabolism; C5-Branched dibasic acid metabolism
